Organism: Arabidopsis thaliana
Source: MapMan bin assignment (MapMan store resource 532)

Genes assigned to this bin (2):
- DHNAT2 (Thioesterase superfamily protein)
- DHNAT1 (Thioesterase superfamily protein)

MapMan bin: Coenzyme metabolism > phylloquinone biosynthesis > 1,4-dihydroxy-2-naphthoyl-CoA thioesterase (MenH/DHNAT)
Identifier: 7.14.6
Parent bin: Coenzyme metabolism > phylloquinone biosynthesis
